Pectin degradation in Paenibacillus thalictri

Class: Glycan metabolism. Proteins placed by automatic annotation (unreviewed entries).

Sub-pathway: 2-dehydro-3-deoxy-D-gluconate from pectin
Step 4 of 5: 5-dehydro-4-deoxy-D-glucuronate isomerase (EC 5.3.1.17). Genes: kduI (EYB31_02015, A0A4Q9DXM1)
  5-dehydro-4-deoxy-D-glucuronate = 3-deoxy-D-glycero-2,5-hexodiulosonate [RHEA:23896]
